A KEGG organism pathway
Organism: Tabrizicola piscis (Prokaryotes > Bacteria > Alphaproteobacteria > Tabrizicola)
Derived from the reference map by orthology, which does not show that the pathway is active here.

Genes
* EI545_15030: glycosyltransferase [K00720; EC 2.4.1.80]
* hutH (EI545_01525): histidine ammonia-lyase [K01745; EC 4.3.1.3]

Name of this pathway: Cornified envelope formation - Tabrizicola piscis
KEGG pathway taw04382
Class: Organismal Systems > Development and regeneration
